Cell division > plastid division > thylakoid organisation
Lotus japonicus, MapMan bin assignment (MapMan store resource 543)

Identifier: 13.5.3
Parent bin: Cell division > plastid division
Child terms with annotated genes: Cell division > plastid division > thylakoid organisation > regulatory GTPase (OBGL) (1); Cell division > plastid division > thylakoid organisation > regulatory protein (THF1) (2); Cell division > plastid division > thylakoid organisation > membrane fusion protein (VIPP) (2); Cell division > plastid division > thylakoid organisation > thylakoid membrane-remodeling GTPase (FZL) (1); Cell division > plastid division > thylakoid organisation > thylakoid biogenesis factor (CPSFL1) (2); Cell division > plastid division > thylakoid organisation > regulatory protein (EMB1303) (3)

Cell division > plastid division > thylakoid organisation > regulatory GTPase (OBGL) (1):
lotjagi6g1v0307800

Cell division > plastid division > thylakoid organisation > regulatory protein (THF1) (2):
- lotjagi3g1v0439400
- lotjagi3g1v0459700

Cell division > plastid division > thylakoid organisation > membrane fusion protein (VIPP) (2):
- lotjagi3g1v0501500
- lotjagi1g1v0487000

Cell division > plastid division > thylakoid organisation > thylakoid membrane-remodeling GTPase (FZL) (1):
lotjagi5g1v0166700

Cell division > plastid division > thylakoid organisation > thylakoid biogenesis factor (CPSFL1) (2):
lotjagi1g1v0245700 lotjagi4g1v0231300

Cell division > plastid division > thylakoid organisation > regulatory protein (EMB1303) (3):
lotjagi5g1v0091800, lotjagi6g1v0020400, lotjagi6g1v0140200
